phaeogem Ectocarpus subulatus: mevalonate pathway III (archaea)
Organism: Ectocarpus subulatus
5 reactions and 25 genes.

1. hydroxymethylglutaryl-CoA reductase (NADPH) (1.1.1.34-RXN)
   coenzyme A + (R)-mevalonate + 2 NADP+ <=> 2 H+ + 2 NADPH + (S)-3-hydroxy-3-methylglutaryl-CoA  (cytosol)
   Genes: (EsuBft64_11) or (EsuBft425_19) or (EsuBft425_20) or (EsuBft64_13) or (EsuBft64_12)

2. (S)-3-Hydroxy-3-methylglutaryl-CoA acetoacetyl-CoA-lyase (HYDROXYMETHYLGLUTARYL-COA-SYNTHASE-RXN)
   acetoacetyl-CoA + H2O + acetyl-CoA <=> H+ + coenzyme A + (S)-3-hydroxy-3-methylglutaryl-CoA  (cytosol)
   Genes: (EsuBft726_3) or (EsuBft1279_8) or (EsuBft1771_3) or (EsuBft1279_7) or (EsuBft1771_3 and EsuBft1279_7 and EsuBft1279_8) or (EsuBft650_7) or (EsuBft1593_2) or (EsuBft1593_3)

3. Acetyl-CoA:acetyl-CoA C-acetyltransferase (ACETYL-COA-ACETYLTRANSFER-RXN)
   2 acetyl-CoA <=> acetoacetyl-CoA + coenzyme A  (cytosol)
   Genes: (EsuBft55_6) or (EsuBft175_9) or (EsuBft371_7) or (EsuBft784_8) or (EsuBft957_16) or (EsuBft2752_4) or (EsuBft55_8) or (EsuBft55_7) or (EsuBft371_8)

4. ATP:isopentenyl phosphate phosphotransferase (RXN-10068)
   3-methylbut-3-en-1-yl phosphate + ATP <=> 3-methylbut-3-en-1-yl diphosphate + ADP  (cytosol)
   Genes: EsuBft1740_4

5. isopentenyl-diphosphate delta-isomerase (IPPISOM-RXN)
   3-methylbut-3-en-1-yl diphosphate <=> prenyl diphosphate  (cytosol)
   Genes: (EsuBft557_14) or (EsuBft1009_10) or (EsuBft1009_11)

Genes: EsuBft64_11, EsuBft425_19, EsuBft425_20, EsuBft64_13, EsuBft64_12, EsuBft55_6, EsuBft175_9, EsuBft371_7, EsuBft784_8, EsuBft957_16, EsuBft2752_4, EsuBft55_8, EsuBft55_7, EsuBft371_8, EsuBft726_3, EsuBft1279_8, EsuBft1771_3, EsuBft1279_7, EsuBft650_7, EsuBft1593_2, EsuBft1593_3, EsuBft557_14, EsuBft1009_10, EsuBft1009_11, EsuBft1740_4